# O-Antigen nucleotide sugar biosynthesis - Clostridium innocuum
KEGG pathway ciu00541
Organism: Clostridium innocuum (Prokaryotes > Bacteria > Clostridia > Clostridium)
The steps and any description are KEGG's general ones. This genome's genes are matched to them by orthology.
Class: Metabolism > Glycan biosynthesis and metabolism

[dTDP-L-Rha biosynthesis, Glc-1P => dTDP-L-Rha (module M00793, partly present)]
(1) D-Glucose 1-phosphate => dTDP-glucose. dTTP + D-Glucose 1-phosphate <=> Diphosphate + dTDP-glucose (R02328, EC 2.7.7.24). Catalysed by glucose-1-phosphate thymidylyltransferase: rfbA (G4D55_18810).
(2) dTDP-glucose => dTDP-4-oxo-6-deoxy-D-glucose. dTDP-glucose <=> dTDP-4-oxo-6-deoxy-D-glucose + H2O (R06513, EC 4.2.1.46). Catalysed by dTDP-glucose 4,6-dehydratase: rfbB (G4D55_18815).
(3) dTDP-4-oxo-6-deoxy-D-glucose => dTDP-4-dehydro-beta-L-rhamnose. Reaction R06514. No gene is listed for this step.
(4) dTDP-4-dehydro-beta-L-rhamnose => dTDP-L-rhamnose. dTDP-L-rhamnose + NADP+ <=> dTDP-4-dehydro-beta-L-rhamnose + NADPH + H+ (R02777, EC 1.1.1.133). Catalysed by dTDP-4-dehydrorhamnose reductase: G4D55_16680.

[Further reactions]
- D-Ribulose 5-phosphate <=> D-Arabinose 5-phosphate. D-Arabinose 5-phosphate <=> D-Ribulose 5-phosphate (R01530, EC 5.3.1.13). Catalysed by arabinose-5-phosphate isomerase: G4D55_20540.
- dTDP-4-oxo-6-deoxy-D-glucose => dTDP-4-amino-4,6-dideoxy-D-galactose. dTDP-4-amino-4,6-dideoxy-D-galactose + 2-Oxoglutarate <=> dTDP-4-oxo-6-deoxy-D-glucose + L-Glutamate (R04438, EC 2.6.1.59). Catalysed by dTDP-4-amino-4,6-dideoxygalactose transaminase: rffA (G4D55_18795).
- N-Acetyl-alpha-D-glucosamine 1-phosphate => UDP-N-acetyl-alpha-D-glucosamine. UTP + N-Acetyl-alpha-D-glucosamine 1-phosphate <=> Diphosphate + UDP-N-acetyl-alpha-D-glucosamine (R00416, EC 2.7.7.23). Catalysed by bifunctional UDP-N-acetylglucosamine pyrophosphorylase / glucosamine-1-phosphate N-acetyltransferase: glmU (G4D55_00655).
